Pathway: Citrate cycle (TCA cycle) - Halosquirtibacter xylanolyticus
KEGG pathway hxy00020
Organism: Halosquirtibacter xylanolyticus (Prokaryotes > Bacteria > Bacteroidota > Halosquirtibacter)
The steps and any description are KEGG's general ones. This genome's genes are matched to them by orthology.
Only part of this genome's gene assignments is listed here.
Class: Metabolism > Carbohydrate metabolism

Citrate cycle, second carbon oxidation, 2-oxoglutarate => oxaloacetate (module M00011, complete in this genome):
1) 2-Oxoglutarate + Enzyme N6-(lipoyl)lysine => [Dihydrolipoyllysine-residue succinyltransferase] S-succinyldihydrolipoyllysine. Reaction R00621 then R03316 or R01700.
2) [Dihydrolipoyllysine-residue succinyltransferase] S-succinyldihydrolipoyllysine <=> Succinyl-CoA + Enzyme N6-(dihydrolipoyl)lysine. Succinyl-CoA + Enzyme N6-(dihydrolipoyl)lysine <=> CoA + [Dihydrolipoyllysine-residue succinyltransferase] S-succinyldihydrolipoyllysine (R02570, EC 2.3.1.61). Catalysed by 2-oxoglutarate dehydrogenase E2 component (dihydrolipoamide succinyltransferase): K5X82_02210.
3) Enzyme N6-(dihydrolipoyl)lysine <=> Enzyme N6-(lipoyl)lysine. Reaction R07618.
4) Succinyl-CoA <=> Succinate. ATP + Succinate + CoA <=> ADP + Orthophosphate + Succinyl-CoA (R00405, EC 6.2.1.5). Catalysed by succinyl-CoA synthetase alpha subunit: sucD (K5X82_12845); succinyl-CoA synthetase beta subunit: sucC (K5X82_12850).
5) Succinate <=> Fumarate. Quinone + Succinate <=> Hydroquinone + Fumarate (R02164, EC 1.3.5.1). Catalysed by succinate dehydrogenase flavoprotein subunit: K5X82_12805.
6) Fumarate <=> (S)-Malate. Reaction R01082.
7) (S)-Malate <=> Oxaloacetate. (S)-Malate + NAD+ <=> Oxaloacetate + NADH + H+ (R00342, EC 1.1.1.37). Catalysed by malate dehydrogenase: mdh (K5X82_10200).

Further reactions:
* Pyruvate <=> Acetyl-CoA. 2 Reduced ferredoxin + Acetyl-CoA + CO2 + 2 H+ <=> 2 Oxidized ferredoxin + Pyruvate + CoA (R01196, EC 1.2.7.1). Catalysed by pyruvate-ferredoxin/flavodoxin oxidoreductase: nifJ (K5X82_16275).
* Oxaloacetate => Phosphoenolpyruvate. ATP + Oxaloacetate <=> ADP + Phosphoenolpyruvate + CO2 (R00341, EC 4.1.1.49). Catalysed by phosphoenolpyruvate carboxykinase (ATP): pckA (K5X82_18860).

Modules complete in this genome:
* Citrate cycle, second carbon oxidation, 2-oxoglutarate => oxaloacetate (M00011)
* Pyruvate oxidation, pyruvate => acetyl-CoA (M00307)
